Organism: Oryza alta
Source: MapMan bin assignment (PLAZA 5.0)

Genes assigned to this bin (6):
GWHGAZTO006427, GWHGAZTO030189, GWHGAZTO047474, GWHGAZTO058765, GWHGAZTO079879, GWHGAZTO094136

MapMan bin: Cell cycle organisation > mitosis and meiosis > sister chromatid separation > cohesin regulator complex > mitotic-specific Kleisin-type component SCC1
Identifier: 13.3.4.1.3
Parent bin: Cell cycle organisation > mitosis and meiosis > sister chromatid separation > cohesin regulator complex
